Xylan degradation in Lentzea alba

Class: Glycan degradation. Proteins placed by automatic annotation (unreviewed entries).

Other members. Genes: G7043_26430 (A0A7C9RUG3)
